Organism: Medicago truncatula
Source: PlantRegMap
Method: promoter motif matches that lie in conserved elements or pass the FunTFBS conservation filter

Targets with a functional binding site (FunTFBS) (20):
Medtr1g076490, Medtr5g026680, Medtr8g090325, Medtr8g464780, Medtr1g061800, Medtr8g465150, Medtr2g084550, Medtr2g024400, Medtr3g033710, Medtr3g434990, Medtr3g435000, Medtr2g042970, Medtr4g127890, Medtr4g081675, Medtr4g118610, Medtr8g464790, Medtr3g009140, Medtr1g041430, Medtr1g116380, Medtr5g005200

Targets with a motif in a conserved element (102):
Medtr2g096550, Medtr5g084910, Medtr7g087590, Medtr4g072060, Medtr4g036845, Medtr4g132220, Medtr1g046490, Medtr0110s0070, Medtr2g097620, Medtr2g023750, Medtr0265s0020, Medtr2g099155, Medtr4g005310, Medtr8g445730, Medtr1g069960, Medtr3g095760, Medtr2g100880, Medtr8g099220, Medtr8g092570, Medtr7g080920, Medtr4g034790, Medtr3g047390, Medtr3g035635, Medtr1g025960, Medtr3g117240,
Medtr3g062770, Medtr4g050860, Medtr6g033615, Medtr4g069300, Medtr3g070960, Medtr5g068710, Medtr1g020070, Medtr6g009430, Medtr7g481620, Medtr2g089330, Medtr5g033660, Medtr2g104800, Medtr8g098355, Medtr6g016480, Medtr8g106790, Medtr4g131780, Medtr5g085200, Medtr4g074130, Medtr4g104840, Medtr4g069280, Medtr7g107290, Medtr5g038060, Medtr7g017370, Medtr4g069410, Medtr1g034110,
Medtr1g097750, Medtr7g089950, Medtr8g466950, Medtr1g095255, Medtr5g070220, Medtr4g051410, Medtr1g116320, Medtr8g008735, Medtr8g016520, Medtr3g106660, Medtr2g070860, Medtr8g107250, Medtr8g088320, Medtr7g053107, Medtr7g111200, Medtr7g100500, Medtr3g062790, Medtr6g074855, Medtr1g090640, Medtr8g021190, Medtr7g021660, Medtr1g070110, Medtr5g015090, Medtr7g073170, Medtr2g016760,
Medtr1g109570, Medtr3g061870, Medtr7g109530, Medtr5g069400, Medtr4g027125, Medtr6g007530, Medtr4g080350, Medtr4g051120, Medtr2g080240, Medtr7g070860, Medtr8g039930, Medtr1g058940, Medtr3g035650, Medtr2g080270, Medtr4g069420, Medtr0012s0170, Medtr7g085440, Medtr2g034120, Medtr7g085445, Medtr1g073160, Medtr3g062340, Medtr7g117550, Medtr7g103580, Medtr4g045760, Medtr1g063950,
Medtr1g069705, Medtr4g076265

Regulon: Medtr8g026960 targets
